Osmoregulated periplasmic glucan (OPG) biosynthesis in Citrobacter telavivensis

Class: Glycan metabolism. Proteins placed by automatic annotation (unreviewed entries).

Other members. Genes: opgB (GBB84_04535, A0A6L5E3V2), mdoD (GBB84_06200, A0A6L5E4T5), mdoG (GBB84_07210, A0A6L5E5C2), mdoC (GBB84_07205, A0A6L5E5T2), mdoH (GBB84_07215, A0A6L5E7Y0)
